Upstream protein: CCDC88C
Organism: Homo sapiens
Modification: phosphorylation
Evidence: text mining, prediction, high-throughput screens or automatic expansion of pathway diagrams; not curated as such by hand; the effect may be indirect
Protein name: Protein Daple

Proteins and sites reported downstream:
1. DVL2: Thr224 [REACH; PMID 32888647]